MapMan bin: Lipid metabolism > fatty acid biosynthesis > endoplasmic reticulum-localized fatty acid elongase (FAE) system > fatty acid elongation complex > condensing enzyme activities > condensing enzyme (ELO)
Species: Ananas comosus
Database: MapMan bin assignment (PLAZA 5.0)
Identifier: 5.1.6.1.4.2
Parent bin: Lipid metabolism > fatty acid biosynthesis > endoplasmic reticulum-localized fatty acid elongase (FAE) system > fatty acid elongation complex > condensing enzyme activities

Genes assigned to this bin (3):
- Aco008589
- LOC109708512 (elongation of fatty acids protein 3-like)
- LOC109713204 (elongation of fatty acids protein 3-like)
